# Phytohormone action > abscisic acid > biosynthesis > neoxanthin biosynthesis cofactor (NXD1)

Organism: Medicago truncatula
Source: MapMan bin assignment (PLAZA 5.0)

Genes assigned to this bin (1):
- Medtr2g072940

Identifier: 11.1.1.3
Parent bin: Phytohormone action > abscisic acid > biosynthesis
